GDP-alpha-D-mannose biosynthesis in Gelidibacter gilvus

Class: Nucleotide-sugar biosynthesis. Proteins placed by automatic annotation (unreviewed entries).

Other members. Genes: ESZ48_11615 (A0A4V1LMT8)
